A KEGG organism pathway
Organism: Profundibacter amoris (Prokaryotes > Bacteria > Alphaproteobacteria > Profundibacter)
Projected from a reference pathway through KEGG orthologs, so not all of it need apply to this organism.
Only part of this genome's gene assignments is listed here.

Reaction sequence 1 (genes listed for only part of it):
1) Chorismate <=> 4-Hydroxybenzoate. Reaction R01302.
2) 4-Hydroxybenzoate + all-trans-Polyprenyl diphosphate => 4-Hydroxy-3-polyprenylbenzoate. all-trans-Polyprenyl diphosphate + 4-Hydroxybenzoate <=> 4-Hydroxy-3-polyprenylbenzoate + Diphosphate (R05000, EC 2.5.1.39). Catalysed by 4-hydroxybenzoate polyprenyltransferase: BAR1_15320.
3) 4-Hydroxy-3-polyprenylbenzoate => 2-Polyprenylphenol. Reaction R04985.
4) 2-Polyprenylphenol => 2-Polyprenyl-6-hydroxyphenol. 2-Polyprenylphenol + Prephenate + Acceptor <=> 2-Polyprenyl-6-hydroxyphenol + Phenylpyruvate + CO2 + Reduced acceptor (R13439, EC 1.97.1.15). Catalysed by 2-(all-trans-polyprenyl)phenol 6-hydroxylase (prephenate) UbiU: BAR1_16810; 2-(all-trans-polyprenyl)phenol 6-hydroxylase (prephenate) UbiV: BAR1_16805.
5) 2-Polyprenyl-6-hydroxyphenol => 2-Polyprenyl-6-methoxyphenol. 2-Polyprenyl-6-hydroxyphenol + S-Adenosyl-L-methionine <=> 2-Polyprenyl-6-methoxyphenol + S-Adenosyl-L-homocysteine (R08769, EC 2.1.1.222). Catalysed by 2-polyprenyl-6-hydroxyphenyl methylase / 3-demethylubiquinone-9 3-methyltransferase: ubiG (BAR1_17185).
6) 2-Polyprenyl-6-methoxyphenol => 2-Methoxy-6-all-trans-polyprenyl-1,4-benzoquinol. 2-Polyprenyl-6-methoxyphenol + Prephenate + Acceptor <=> 2-Methoxy-6-all-trans-polyprenyl-1,4-benzoquinol + Phenylpyruvate + CO2 + Reduced acceptor (R13440, EC 1.97.1.15). Catalysed by 2-(all-trans-polyprenyl)phenol 6-hydroxylase (prephenate) UbiU: BAR1_16810; 2-(all-trans-polyprenyl)phenol 6-hydroxylase (prephenate) UbiV: BAR1_16805.
7) 2-Methoxy-6-all-trans-polyprenyl-1,4-benzoquinol => 5-Methoxy-2-methyl-3-(all-trans-polyprenyl)benzene-1,4-diol. S-Adenosyl-L-methionine + 2-Methoxy-6-all-trans-polyprenyl-1,4-benzoquinol <=> S-Adenosyl-L-homocysteine + 5-Methoxy-2-methyl-3-(all-trans-polyprenyl)benzene-1,4-diol (R09737, EC 2.1.1.201). Catalysed by demethylmenaquinone methyltransferase / 2-methoxy-6-polyprenyl-1,4-benzoquinol methylase: BAR1_08550, ubiE (BAR1_17810).
8) 5-Methoxy-2-methyl-3-(all-trans-polyprenyl)benzene-1,4-diol => 3-Demethylubiquinol. 5-Methoxy-2-methyl-3-(all-trans-polyprenyl)benzene-1,4-diol + Prephenate + Acceptor <=> 3-Demethylubiquinol + Phenylpyruvate + CO2 + Reduced acceptor (R13441, EC 1.97.1.15). Catalysed by 2-(all-trans-polyprenyl)phenol 6-hydroxylase (prephenate) UbiU: BAR1_16810; 2-(all-trans-polyprenyl)phenol 6-hydroxylase (prephenate) UbiV: BAR1_16805.
9) 3-Demethylubiquinol => Ubiquinol. S-Adenosyl-L-methionine + 3-Demethylubiquinol <=> S-Adenosyl-L-homocysteine + Ubiquinol (R12657, EC 2.1.1.64). Catalysed by 2-polyprenyl-6-hydroxyphenyl methylase / 3-demethylubiquinone-9 3-methyltransferase: ubiG.

Further reactions:
- 1,4-Dihydroxy-2-naphthoate + all-trans-Polyprenyl diphosphate => Demethylmenaquinol. all-trans-Polyprenyl diphosphate + 1,4-Dihydroxy-2-naphthoate <=> Demethylmenaquinol + Diphosphate + CO2 (R10757, EC 2.5.1.74). Catalysed by 1,4-dihydroxy-2-naphthoate polyprenyltransferase: menA (BAR1_08545).
- Demethylmenaquinol => Menaquinol. Demethylmenaquinol + S-Adenosyl-L-methionine <=> Menaquinol + S-Adenosyl-L-homocysteine (R09736, EC 2.1.1.163). Catalysed by demethylmenaquinone methyltransferase / 2-methoxy-6-polyprenyl-1,4-benzoquinol methylase: BAR1_08550, ubiE.
- 2-Polyprenyl-6-methoxyphenol => 2-Methoxy-6-all-trans-polyprenyl-1,4-benzoquinol. 2-Polyprenyl-6-methoxyphenol + Oxygen <=> 2-Methoxy-6-all-trans-polyprenyl-1,4-benzoquinol + H2O (R12658, EC 1.14.13.-). Catalysed by 2-octaprenyl-6-methoxyphenol hydroxylase: BAR1_14745.
- 3-(4-Hydroxyphenyl)pyruvate => Homogentisate. 3-(4-Hydroxyphenyl)pyruvate + Oxygen <=> Homogentisate + CO2 (R02521, EC 1.13.11.27). Catalysed by 4-hydroxyphenylpyruvate dioxygenase: hppD (BAR1_10510).
- 2-Polyprenyl-6-methoxyphenol + Oxygen <=> 2-Polyprenyl-6-methoxy-1,4-benzoquinone + H2O (R08773, EC 1.14.13.-). Catalysed by 2-octaprenyl-6-methoxyphenol hydroxylase: BAR1_14745.
- 2-Polyprenyl-6-methoxy-1,4-benzoquinone + S-Adenosyl-L-methionine <=> 2-Polyprenyl-3-methyl-6-methoxy-1,4-benzoquinone + S-Adenosyl-L-homocysteine (R08774). Catalysed by demethylmenaquinone methyltransferase / 2-methoxy-6-polyprenyl-1,4-benzoquinol methylase: BAR1_08550, ubiE.

Other genes on the map:
- BAR1_16815: 2-(all-trans-polyprenyl)phenol 6-hydroxylase (prephenate) accessory factor UbiT [K24843]

Name of this pathway: Ubiquinone and other terpenoid-quinone biosynthesis - Profundibacter amoris
KEGG pathway pamo00130
Class: Metabolism > Metabolism of cofactors and vitamins
